Quorum sensing - Rhodospirillum rubrum ATCC 11170
KEGG pathway rru02024
Organism: Rhodospirillum rubrum ATCC 11170 (Prokaryotes > Bacteria > Alphaproteobacteria > Rhodospirillum)
The steps and any description are KEGG's general ones. This genome's genes are matched to them by orthology.
Class: Cellular Processes > Cellular community - prokaryotes

Interactions and regulation (reference wiring, genes placed by orthology)
Key: -> activation, -| inhibition, => induced expression, =| repressed expression, --- binding, -+- dissociation, ..> indirect effect, -/- lost interaction, ... state change.
Rru_A3396 [traI] is linked to Rru_A3395 [traR] via N-(3-Oxooctanoyl)homoserine lactone
Rru_A3395 [traR] => Rru_A3396 [traI]; Rru_A0808 [trbB] group (Rru_A0808 [trbB], Rru_A0807 [trbC], Rru_A0806 [trbD], Rru_A0805 [trbE])

Genes
Rru_A2101: two component, sigma54 specific, transcriptional regulator, Fis family [K10912]
Rru_A1684: RNA-binding protein Hfq [K03666]
Rru_A1891: anthranilate synthase, component I [K01657; EC 4.1.3.27]
Rru_A1895: anthranilate synthase, component II [K01658; EC 4.1.3.27]
Rru_A0683: 3-deoxy-D-arabinoheptulosonate-7-phosphate synthase [K01626; EC 2.5.1.54]
Rru_A1159: two component transcriptional regulator, winged helix family [K07667]
Rru_A3396: Autoinducer synthesis protein [K22955; EC 2.3.1.184]
Rru_A3395: transcriptional regulator, LuxR family [K19732]
Rru_A0808: type II secretion system protein E [K20527; EC 7.4.2.8]
Rru_A0807: Conjugal transfer protein TrbC [K20528]
Rru_A0806: conjugal transfer protein [K20529]
Rru_A0805: conjugal transfer protein [K20530; EC 7.4.2.8]
Rru_A0500: extracellular solute-binding protein, family 1 [K02055]
Rru_A2047: extracellular solute-binding protein, family 1 [K02055]
Rru_A0498: Binding-protein-dependent transport systems inner membrane component [K02053]
Rru_A2045: Binding-protein-dependent transport systems inner membrane component [K02053]
Rru_A0499: Binding-protein-dependent transport systems inner membrane component [K02054]
Rru_A2046: Binding-protein-dependent transport systems inner membrane component [K02054]
Rru_A0497: ABC transporter component [K02052]
Rru_A2048: ABC transporter component [K02052]
Rru_A0563: Twin-arginine translocation pathway signal [K01999]
Rru_A1746: Extracellular ligand-binding receptor [K01999]
Rru_A2171: Extracellular ligand-binding receptor [K01999]
Rru_A2873: Extracellular ligand-binding receptor [K01999]
Rru_A3303: amide-urea binding protein [K01999]
Rru_A3417: Extracellular ligand-binding receptor [K01999]
Rru_A3506: putative branched-chain amino acid transport system substrate-binding protein [K01999]
Rru_A3728: Extracellular ligand-binding receptor [K01999]
Rru_A0584: inner-membrane translocator [K01997, K01998]
Rru_A1751: inner-membrane translocator [K01997]
Rru_A3306: inner-membrane translocator [K01997]
Rru_A3416: inner-membrane translocator [K01997]
Rru_A3508: inner-membrane translocator [K01997]
Rru_A3529: inner-membrane translocator [K01997]
Rru_A3726: inner-membrane translocator [K01997]
Rru_A1750: inner-membrane translocator [K01998]
Rru_A3307: inner-membrane translocator [K01998]
Rru_A3415: inner-membrane translocator [K01998]
Rru_A3507: inner-membrane translocator [K01998]
Rru_A3727: inner-membrane translocator [K01998]
Rru_A0585: ABC transporter component [K01995]
Rru_A1749: ABC transporter component [K01995]
Rru_A3304: ABC transporter component [K01995]
Rru_A3414: ABC transporter component [K01995]
Rru_A3510: ABC transporter component [K01995]
Rru_A3724: ABC transporter component [K01995]
Rru_A1748: ABC transporter component [K01996]
Rru_A3305: ABC transporter component [K01996]
Rru_A3413: ABC transporter component [K01996]
Rru_A3505: ABC transporter component [K01996]
Rru_A3664: ABC transporter component [K01996]
Rru_A3725: ABC transporter component [K01996]
Rru_A1312: AMP-dependent synthetase and ligase [K01897; EC 6.2.1.3]
Rru_A2191: AMP-dependent synthetase and ligase [K01897; EC 6.2.1.3]
Rru_A3509: AMP-dependent synthetase and ligase [K01897; EC 6.2.1.3]
Rru_A1911: Ferric uptake regulator (FUR) family [K09823]
Rru_A3637: GTP cyclohydrolase II [K01497; EC 3.5.4.25]
Rru_A1825: 5-amino-6-(5-phosphoribosylamino)uracil reductase / diaminohydroxyphosphoribosylaminopyrimidine deaminase [K11752; EC 3.5.4.26, 1.1.1.193]
Rru_A0860: RND efflux system, outer membrane lipoprotein, NodT [K18139]
Rru_A2052: RND efflux system, outer membrane lipoprotein, NodT [K18139]
Rru_A2926: RND efflux system, outer membrane lipoprotein, NodT [K18139]
Rru_A3237: RND efflux system, outer membrane lipoprotein, NodT [K18139]
Rru_A0592: extracellular solute-binding protein, family 5 [K15580]
Rru_A0591: Binding-protein-dependent transport systems inner membrane component [K15581]
Rru_A0590: Binding-protein-dependent transport systems inner membrane component [K15582]
Rru_A0589: Oligopeptide/dipeptide ABC transporter, ATP-binding protein-like [K15583]
Rru_A0588: Oligopeptide/dipeptide ABC transporter, ATP-binding protein-like [K10823]
Rru_A0799: extracellular solute-binding protein, family 5 [K02035]
Rru_A0979: extracellular solute-binding protein, family 5 [K02035]
Rru_A1917: extracellular solute-binding protein, family 5 [K02035]
Rru_A2014: Twin-arginine translocation pathway signal [K02035]
Rru_A2178: extracellular solute-binding protein, family 5 [K02035]
Rru_A2474: extracellular solute-binding protein, family 5 [K02035]
Rru_A0800: Binding-protein-dependent transport systems inner membrane component [K02033]
Rru_A0980: Binding-protein-dependent transport systems inner membrane component [K02033]
Rru_A1918: Binding-protein-dependent transport systems inner membrane component [K02033]
Rru_A2013: Binding-protein-dependent transport systems inner membrane component [K02033]
Rru_A2176: Binding-protein-dependent transport systems inner membrane component [K02033]
Rru_A0801: Binding-protein-dependent transport systems inner membrane component [K02034]
Rru_A0981: Binding-protein-dependent transport systems inner membrane component [K02034]
Rru_A1919: Binding-protein-dependent transport systems inner membrane component [K02034]
Rru_A2012: Binding-protein-dependent transport systems inner membrane component [K02034]
Rru_A2177: Binding-protein-dependent transport systems inner membrane component [K02034]
Rru_A0802: ABC transporter component [K02031]
Rru_A0982: ABC transporter component [K02031]
Rru_A1920: ABC transporter component [K02031]
Rru_A2011: ABC transporter component [K02031]
Rru_A2175: Oligopeptide/dipeptide ABC transporter, ATP-binding protein-like [K02031]
Rru_A1921: ABC transporter component [K02032]
Rru_A2174: Oligopeptide/dipeptide ABC transporter, ATP-binding protein-like [K02032]
Rru_A3339: protein translocase subunit yidC [K03217]
Rru_A3671: protein translocase subunit secD / protein translocase subunit secF [K12257]
Rru_A2701: protein translocase subunit secE/sec61 gamma [K03073]
Rru_A1888: protein translocase subunit secG [K03075]
Rru_A2668: protein translocase subunit secY/sec61 alpha [K03076]
Rru_A1765: protein translocase subunit yajC [K03210]
Rru_A0235: protein translocase subunit secA [K03070; EC 7.4.2.8]
Rru_A1181: signal recognition particle-docking protein FtsY [K03110]
Rru_A3610: protein translocase subunit secB [K03071]
Rru_A1184: signal recognition particle subunit FFH/SRP54 (srp54) [K03106; EC 3.6.5.4]
